L-valine biosynthesis in Mycobacterium palustre

Class: Amino-acid biosynthesis. Proteins placed by automatic annotation (unreviewed entries).

Sub-pathway: L-valine from pyruvate
Step 1 of 4: acetolactate synthase (EC 2.2.1.6). Genes: AWC19_22400 (A0A1X1YZ26), AWC19_18380 (A0A1X1Z620), AWC19_12645 (A0A1X1ZHA8), AWC19_07575 (A0A1X1ZPR0), AWC19_06220 (A0A1X1ZR89), AWC19_02380 (A0A1X1ZUN7), AWC19_02375 (A0A1X1ZUR1), AWC19_27970 (A0A1X1ZVE0)
  2 pyruvate + H(+) = (2S)-2-acetolactate + CO2 [RHEA:25249]
Step 2 of 4: ketol-acid reductoisomerase (NADP(+)) (EC 1.1.1.86); ketol-acid reductoisomerase [NAD(P)(+)] (EC 1.1.1.383). Genes: ilvC (AWC19_02370, A0A1X1ZUM7)
  (2R)-2,3-dihydroxy-3-methylbutanoate + NADP(+) = (2S)-2-acetolactate + NADPH + H(+) [RHEA:22068]
  (2R,3R)-2,3-dihydroxy-3-methylpentanoate + NADP(+) = (S)-2-ethyl-2-hydroxy-3-oxobutanoate + NADPH + H(+) [RHEA:13493]
Step 3 of 4: dihydroxy-acid dehydratase (EC 4.2.1.9). Genes: ilvD (AWC19_24415, A0A1X1ZZQ2)
  (2R,3R)-2,3-dihydroxy-3-methylpentanoate = (S)-3-methyl-2-oxopentanoate + H2O [RHEA:27694]
  (2R)-2,3-dihydroxy-3-methylbutanoate = 3-methyl-2-oxobutanoate + H2O [RHEA:24809]
Step 4 of 4: branched-chain-amino-acid transaminase (EC 2.6.1.42). Genes: AWC19_05795 (A0A1X1ZRQ6)
  L-isoleucine + 2-oxoglutarate = (S)-3-methyl-2-oxopentanoate + L-glutamate [RHEA:24801]
  L-valine + 2-oxoglutarate = 3-methyl-2-oxobutanoate + L-glutamate [RHEA:24813]
  L-leucine + 2-oxoglutarate = 4-methyl-2-oxopentanoate + L-glutamate [RHEA:18321]
